A KEGG organism pathway
Organism: Pteropus vampyrus (large flying fox) (Eukaryotes > Animals > Mammals > Chiroptera)
Genes are placed on KEGG's reference pathway by orthology. The organism may not use every step.

## Interactions and regulation (reference wiring, genes placed by orthology)
STK11 activates PRKAA2/PRKAA1.
PRKAA2/PRKAA1 activates the complex of TSC2 + TSC1.
The complex of TSC2 + TSC1 inhibits RHEB.
RHEB activates the complex of RPTOR + MTOR + MLST8.
The complex of RPTOR + MTOR + MLST8 inhibits EIF4EBP1 by phosphorylation.
EIF4EBP1 inhibits EIF4E/EIF4E1B/EIF4E2.
AMP activates PRKAA2/PRKAA1.
DDIT4 indirectly activates the complex of TSC2 + TSC1.
MTOR activates RPS6KB1/RPS6KB2 by phosphorylation.
RPS6KB1/RPS6KB2 activates EIF4B and RPS6 by phosphorylation.
EGF group (EGF, TGFA, EREG, AREG, FGF1, FGF7, FGF9, FGF5, FGF6, FGF20, FGF17, FGF18, FGF10, FGF22, FGF8, FGF16, FGF4, FGF21, FGF23, NGF, BDNF, NTF3, NTF4, IGF1, IGF2, PDGFA, PDGFB, PDGFC, PDGFD, CSF1, KITLG, FLT3LG, VEGFA, VEGFB, PGF, VEGFD, VEGFC, HGF, ANGPT1, ANGPT2, ANGPT4, EFNA5, EFNA1, EFNA4, EFNA3, EFNA2, GDNF, PSPN, 105309888 [FGF], 105307123 [FGF19], 105307127 [FGF19], 105301755 [NTF4], 105310803 [FLT3LG], 105311595 [NRTN]) activates ERBB2 group (ERBB2, ERBB3, ERBB4, FGFR1, FGFR2, FGFR3, FGFR4, NGFR, NTRK1, NTRK2, INSR, IGF1R, PDGFRA, PDGFRB, CSF1R, KIT, FLT3, FLT1, FLT4, KDR, MET, TEK, EPHA2, RET, 105306141 [EGFR], 105307777 [FLT1]).
ERBB2 group activates GRB2 and IRS1.
GRB2 activates SOS1/SOS2.
SOS1/SOS2 activates HRAS/KRAS/NRAS.
HRAS/KRAS/NRAS activates RAF1 and PIK3CD group (PIK3CD, PIK3CA, PIK3CB, PIK3R2, PIK3R1, 105297140 [PIK3R1_2_3]).
RAF1 activates MAP2K1/MAP2K2 by phosphorylation.
MAP2K1/MAP2K2 activates MAPK1/MAPK3 by phosphorylation.
PIK3CD group activates Phosphatidylinositol-3,4,5-trisphosphate.
Phosphatidylinositol-3,4,5-trisphosphate activates PDPK1 and AKT3/AKT1/105300159 [AKT].
PDPK1 activates RPS6KB1/RPS6KB2, PRKCA, PKN1/PKN2/PKN3, SGK2/SGK3/105289483 [SGK1] and AKT3/AKT1/105300159 [AKT] by phosphorylation.
AKT3/AKT1/105300159 [AKT] activates NOS3, CREB1 group (CREB1, ATF2, ATF4, CREB3L1, CREB3L2, CREB3L4, CREB3, CREB3L3, ATF6B, 105293217 [CREB5]), IKBKG/CHUK/IKBKB and MDM2 by phosphorylation.
AKT3/AKT1/105300159 [AKT] inhibits RAF1, GSK3B, CDKN1A, CDKN1B, FOXO3, BAD, CASP9, the complex of TSC2 + TSC1 and NR4A1 by phosphorylation.
AKT3/AKT1/105300159 [AKT] is linked to BRCA1 (relation type not given).
GSK3B inhibits GYS1/GYS2, MYC and 105307128 [CCND1] by phosphorylation.
CDKN1B inhibits the complex of CDK2/CDK4/CDK6 + CCND2 group (CCND2, CCND3, CCNE2, 105307128 [CCND1]).
CDKN1A inhibits the complex of CDK2/CDK4/CDK6 + CCND2 group.
BAD inhibits BCL2L1 and BCL2.
FOXO3 induces expression of CDKN1B, RBL2, PCK1/PCK2, G6PC2/G6PC3/G6PC1, FASLG and BCL2L11.
NR4A1 inhibits RXRA and BCL2.
IKBKG/CHUK/IKBKB indirectly activates NFKB1/RELA.
NFKB1/RELA induces expression of BCL2L1 and MYB.
CREB1 group induces expression of BCL2 and MCL1.
MDM2 inhibits TP53.
IRS1 activates PIK3CD group.
TLR2/TLR4 activates RAC1.
RAC1 activates PIK3CD group.
PPP2CA group (PPP2CA, PPP2CB, PPP2R1B, PPP2R1A, PPP2R2A, PPP2R2B, PPP2R2C, PPP2R3A, PPP2R3C, PPP2R3B, PPP2R5D, PPP2R5A, PPP2R5B, PPP2R5C, PPP2R5E) inhibits AKT3/AKT1/105300159 [AKT] by dephosphorylation.
PRL group (PRL, OSM, IL2, IL6, IL4, IL7, IFNB1, EPO, CSF3, 105297761 [GH], 105293643 [IL3], 105298437 [IFNA], 105309143 [IFNA], 105309144 [IFNA], 105309148 [IFNA]) activates the complex of GHR group (GHR, PRLR, OSMR, IL2RA, IL2RB, IL2RG, IL6R, IL4R, IL7R, IFNAR1, IFNAR2, EPOR, CSF3R, 105308004 [IL3RA]) + JAK1/JAK2/JAK3.
The complex of CD19 + PIK3AP1 activates PIK3CD group.
SYK activates CD19 by phosphorylation.
JAK1/JAK2/JAK3 activates PIK3CD group.
THEM4 inhibits AKT3/AKT1/105300159 [AKT].
VWF group (VWF, THBS1, THBS3, COMP, THBS4, THBS2, LAMC1, LAMB1, LAMA2, LAMA1, FN1, COL1A2, COL1A1, COL2A1, COL4A3, COL4A4, COL4A6, COL4A1, COL4A2, COL6A5, COL6A2, COL9A1, COL9A3, COL9A2, LAMA3, LAMA5, LAMA4, LAMB2, LAMB4, LAMC2, LAMC3, CHAD, RELN, SPP1, VTN, TNC, TNR, TNN, TNXB, IBSP, 105296119 [COL4A], 105288504 [COL6A], 105288515 [COL6A], 105305972 [COL6A], 105302420 [LAMB2], 105300311 [LAMB3]) activates the complex of ITGA2B group (ITGA2B, ITGA1, ITGA2, ITGA3, ITGA4, ITGA5, ITGA6, ITGAV, ITGA7, ITGA8, ITGA9, ITGA10, ITGA11) + ITGB1 group (ITGB1, ITGB3, ITGB4, ITGB5, ITGB6, ITGB7, ITGB8) + PTK2.
PTK2 activates PIK3CD group.
MAGI1 activates PTEN.
PTEN inhibits Phosphatidylinositol-3,4,5-trisphosphate by dephosphorylation.
The complex of HSP90AB1/HSP90AA1/HSP90B1 + CDC37 activates AKT3/AKT1/105300159 [AKT].
CRTC2 activates AKT3/AKT1/105300159 [AKT] by phosphorylation.
PHLPP2/105292752 [PHLPP] inhibits AKT3/AKT1/105300159 [AKT] by dephosphorylation.
TCL1A/MTCP1 activates AKT3/AKT1/105300159 [AKT].
YWHAB group (YWHAB, YWHAZ, YWHAE, YWHAG, YWHAH) inhibits FOXO3 and BAD.
The complex of GNB1 group (GNB1, GNB2, GNB3, GNB4, GNB5, GNG2, GNG3, GNG4, GNG5, GNG8, GNG10, GNG11, GNG12, GNG14, GNG13, GNGT1, GNGT2, 105310269 [GNG7]) + F2R group (F2R, CHRM1, CHRM2, LPAR1, LPAR2, LPAR3, LPAR4, LPAR5, LPAR6) activates PIK3CG/PIK3R5/PIK3R6.
PIK3CG/PIK3R5/PIK3R6 activates Phosphatidylinositol-3,4,5-trisphosphate.

## Genes
CDKN1A (105288383): cyclin-dependent kinase inhibitor 1 [K06625]
CCND3 (105288434): G1/S-specific cyclin-D3 [K10152]
PPP2R5D (105288460): serine/threonine-protein phosphatase 2A 56 kDa regulatory subunit delta isoform isoform X1 [K11584]
VEGFA (105288488): vascular endothelial growth factor A isoform X1 [K05448]
HSP90AB1 (105288497): heat shock protein HSP 90-beta [K04079]
105288504: collagen alpha-6(VI) chain [K06238]
105288515: collagen alpha-4(VI) chain-like [K06238]
THBS1 (105288620): thrombospondin-1 [K16857]
FGF7 (105288737): fibroblast growth factor 7 [K04358]
ITGA9 (105288745): integrin alpha-9 [K06585]
GNB5 (105288758): guanine nucleotide-binding protein subunit beta-5 [K04539]
DDIT4 (105288832): DNA damage-inducible transcript 4 protein [K08270]
GNG5 (105289068): guanine nucleotide-binding protein G(I)/G(S)/G(O) subunit gamma-5 [K04542]
LPAR3 (105289073): lysophosphatidic acid receptor 3 isoform X2 [K04294]
PKN2 (105289090): serine/threonine-protein kinase N2 [K23691; EC 2.7.11.13]
MAPK1 (105289326): mitogen-activated protein kinase 1 isoform X2 [K04371; EC 2.7.11.24]
MYB (105289479): transcriptional activator Myb isoform X1 [K09420]
105289483: serine/threonine-protein kinase Sgk1 isoform X1 [K13302; EC 2.7.11.1]
EIF4E (105289536): eukaryotic translation initiation factor 4E [K03259]
SPP1 (105289571): osteopontin [K06250]
IBSP (105289573): bone sialoprotein 2 [K06253]
ITGAV (105289673): LOW QUALITY PROTEIN: integrin alpha-V [K06487]
CREB3L1 (105290070): cyclic AMP-responsive element-binding protein 3-like protein 1 isoform X1 [K09048]
ATF2 (105290195): cyclic AMP-dependent transcription factor ATF-2 [K04450]
IGF1R (105290270): insulin-like growth factor 1 receptor [K05087; EC 2.7.10.1]
ITGA6 (105290414): integrin alpha-6 isoform X1 [K06485]
CSF3R (105290707): granulocyte colony-stimulating factor receptor [K05061]
G6PC2 (105290741): glucose-6-phosphatase 2 isoform X1 [K01084; EC 3.1.3.9]
MAGI1 (105290992): membrane-associated guanylate kinase, WW and PDZ domain-containing protein 1 isoform X8 [K05631]
ERBB4 (105291094): receptor tyrosine-protein kinase erbB-4 [K05085; EC 2.7.10.1]
ITGB6 (105291118): integrin beta-6 isoform X4 [K06589]
FN1 (105291123): fibronectin [K05717]
LAMA2 (105291179): laminin subunit alpha-2 [K05637]
TP53 (105291226): cellular tumor antigen p53 isoform X1 [K04451]
PIK3R5 (105291261): phosphoinositide 3-kinase regulatory subunit 5 isoform X1 [K21290]
PIK3R6 (105291351): phosphoinositide 3-kinase regulatory subunit 6 [K21290]
FGFR2 (105291441): fibroblast growth factor receptor 2 isoform X1 [K05093; EC 2.7.10.1]
TLR2 (105291526): toll-like receptor 2 [K10159]
CREB3L2 (105291624): cyclic AMP-responsive element-binding protein 3-like protein 2 [K09048]
CHRM2 (105291625): muscarinic acetylcholine receptor M2 [K04130]
YWHAE (105291867): 14-3-3 protein epsilon [K06630]
ITGA4 (105291916): integrin alpha-4 [K06483]
VTN (105292010): vitronectin [K06251]
RBL2 (105292082): retinoblastoma-like protein 2 [K16332]
FGF9 (105292122): fibroblast growth factor 9 [K04358]
FLT1 (105292131): vascular endothelial growth factor receptor 1 [K05096; EC 2.7.10.1]
FLT3 (105292132): receptor-type tyrosine-protein kinase FLT3 [K05092; EC 2.7.10.1]
PPP2R2A (105292175): serine/threonine-protein phosphatase 2A 55 kDa regulatory subunit B alpha isoform isoform X1 [K04354]
PDGFC (105292199): platelet-derived growth factor C isoform X1 [K05450]
LAMA3 (105292271): laminin subunit alpha-3 isoform X2 [K06240]
EREG (105292346): proepiregulin [K09784]
AREG (105292347): amphiregulin [K09782]
FGF5 (105292386): fibroblast growth factor 5 [K04358]
MYC (105292561): myc proto-oncogene protein [K04377]
TLR4 (105292652): toll-like receptor 4 [K10160]
TNC (105292688): tenascin [K06252]
BCL2 (105292717): apoptosis regulator Bcl-2 isoform X2 [K02161]
105292752: PH domain leucine-rich repeat-containing protein phosphatase 1 [K16340; EC 3.1.3.16]
COL9A1 (105292803): collagen alpha-1(IX) chain [K08131]
LAMC1 (105292827): laminin subunit gamma-1 isoform X1 [K05635]
LAMC2 (105292869): laminin subunit gamma-2 [K06246]
TNR (105292894): tenascin-R [K06252]
TNN (105292895): tenascin-N [K06252]
SOS1 (105292949): son of sevenless homolog 1 isoform X1 [K03099]
NFKB1 (105293029): nuclear factor NF-kappa-B p105 subunit isoform X1 [K02580]
EGF (105293045): LOW QUALITY PROTEIN: pro-epidermal growth factor [K04357]
PTEN (105293112): phosphatidylinositol 3,4,5-trisphosphate 3-phosphatase and dual-specificity protein phosphatase PTEN isoform X2 [K01110; EC 3.1.3.16, 3.1.3.48, 3.1.3.67]
IL6 (105293152): interleukin-6 isoform X2 [K05405]
105293217: cyclic AMP-responsive element-binding protein 5 [K09047]
KITLG (105293228): kit ligand isoform X1 [K05461]
FGF6 (105293259): fibroblast growth factor 6 [K04358]
CCND2 (105293261): G1/S-specific cyclin-D2 [K10151]
FGF23 (105293279): fibroblast growth factor 23 [K22428]
GRB2 (105293353): growth factor receptor-bound protein 2 isoform X1 [K04364]
ITGB4 (105293425): integrin beta-4 [K06525]
FGFR4 (105293516): fibroblast growth factor receptor 4 isoform X1 [K05095; EC 2.7.10.1]
IL4 (105293550): interleukin-4 [K05430]
PPP2CA (105293570): serine/threonine-protein phosphatase 2A catalytic subunit alpha isoform isoform X1 [K04382; EC 3.1.3.16]
EIF4E1B (105293632): eukaryotic translation initiation factor 4E type 1B isoform X1 [K03259]
105293643: interleukin 3 [K04736]
BDNF (105293721): brain-derived neurotrophic factor isoform X1 [K04355]
KDR (105293771): vascular endothelial growth factor receptor 2 [K05098; EC 2.7.10.1]
KIT (105293773): mast/stem cell growth factor receptor Kit isoform X1 [K05091; EC 2.7.10.1]
PDGFRA (105293808): platelet-derived growth factor receptor alpha [K04363; EC 2.7.10.1]
ITGB8 (105293829): integrin beta-8 isoform X1 [K06591]
VEGFD (105293998): vascular endothelial growth factor D [K05449]
KRAS (105294059): GTPase KRas isoform X2 [K07827]
EPHA2 (105294337): ephrin type-A receptor 2 [K05103; EC 2.7.10.1]
COL1A2 (105294361): collagen alpha-2(I) chain [K06236]
GNG11 (105294373): guanine nucleotide-binding protein G(I)/G(S)/G(O) subunit gamma-11 [K04546]
GNGT1 (105294383): guanine nucleotide-binding protein G(T) subunit gamma-T1 [K04548]
CASP9 (105294412): caspase-9 [K04399; EC 3.4.22.62]
MTOR (105294429): serine/threonine-protein kinase mTOR [K07203; EC 2.7.11.1]
CDK6 (105294446): cyclin-dependent kinase 6 isoform X1 [K02091; EC 2.7.11.22]
PDGFA (105294593): platelet-derived growth factor subunit A [K04359]
RAC1 (105294623): LOW QUALITY PROTEIN: ras-related C3 botulinum toxin substrate 1 [K04392]
IRS1 (105294748): insulin receptor substrate 1 [K16172]
COL4A3 (105294764): collagen alpha-3(IV) chain [K06237]
COL4A4 (105294766): collagen alpha-4(IV) chain [K06237]
PKN3 (105294806): serine/threonine-protein kinase N3 isoform X1 [K23692; EC 2.7.11.13]
PPP2R5A (105295010): serine/threonine-protein phosphatase 2A 56 kDa regulatory subunit alpha isoform [K11584]
SGK3 (105295079): serine/threonine-protein kinase Sgk3 isoform X1 [K13304; EC 2.7.11.1]
LAMA4 (105295219): laminin subunit alpha-4 [K06241]
FOXO3 (105295250): forkhead box protein O3 [K09408]
LPAR1 (105295316): lysophosphatidic acid receptor 1 isoform X1 [K04289]
CHAD (105295400): chondroadherin [K06248]
ITGA3 (105295411): integrin alpha-3 isoform X2 [K06482]
COL1A1 (105295430): collagen alpha-1(I) chain [K06236]
NGFR (105295432): tumor necrosis factor receptor superfamily member 16 [K02583]
EFNA5 (105295466): ephrin-A5 isoform X1 [K05462]
RELN (105295497): reelin isoform X1 [K06249; EC 3.4.21.-]
HGF (105295521): hepatocyte growth factor isoform X1 [K05460]
FGF20 (105295548): fibroblast growth factor 20 [K04358]
RPS6 (105295596): 40S ribosomal protein S6 [K02991]
PPP2R1B (105295648): serine/threonine-protein phosphatase 2A 65 kDa regulatory subunit A beta isoform isoform X1 [K03456]
TGFA (105295757): protransforming growth factor alpha isoform X1 [K08774]
IFNAR1 (105295861): interferon alpha/beta receptor 1 [K05130]
GNG12 (105295886): guanine nucleotide-binding protein G(I)/G(S)/G(O) subunit gamma-12 [K04347]
GNB3 (105295952): guanine nucleotide-binding protein G(I)/G(S)/G(T) subunit beta-3 [K07825]
LPAR5 (105295963): lysophosphatidic acid receptor 5 [K08390]
NTF3 (105295984): neurotrophin-3 [K04356]
VWF (105296024): von Willebrand factor [K03900]
105296119: collagen alpha-5(IV) chain isoform X1 [K06237]
COL4A6 (105296151): collagen alpha-6(IV) chain [K06237]
LAMA1 (105296207): LOW QUALITY PROTEIN: laminin subunit alpha-1 [K05637]
THBS3 (105296367): thrombospondin-3 isoform X1 [K04659]
EFNA1 (105296373): ephrin-A1 [K05462]
EFNA4 (105296374): ephrin-A4 [K05462]
CRTC2 (105296392): CREB-regulated transcription coactivator 2 [K16333]
NTRK1 (105296416): high affinity nerve growth factor receptor [K03176; EC 2.7.10.1]
EFNA3 (105296443): ephrin-A3 [K05462]
IL6R (105296452): interleukin-6 receptor subunit alpha [K05055]
CREB3L4 (105296460): cyclic AMP-responsive element-binding protein 3-like protein 4 [K09048]
NGF (105296475): beta-nerve growth factor isoform X2 [K02582]
FGF17 (105296547): fibroblast growth factor 17 isoform X1 [K04358]
NRAS (105296550): GTPase NRas isoform X1 [K07828]
LPAR2 (105296556): lysophosphatidic acid receptor 2 [K04291]
COMP (105296582): cartilage oligomeric matrix protein isoform X1 [K04659]
PIK3R2 (105296605): phosphatidylinositol 3-kinase regulatory subunit beta [K02649]
JAK3 (105296612): tyrosine-protein kinase JAK3 [K11218; EC 2.7.10.2]
FGF1 (105297044): fibroblast growth factor 1 isoform X1 [K18496]
PPP2R2B (105297060): serine/threonine-protein phosphatase 2A 55 kDa regulatory subunit B beta isoform [K04354]
105297140: phosphatidylinositol 3-kinase regulatory subunit gamma isoform X1 [K02649]
CSF1 (105297143): macrophage colony-stimulating factor 1 isoform X1 [K05453]
PDGFD (105297442): platelet-derived growth factor D isoform X1 [K05450]
ITGB5 (105297528): integrin beta-5 [K06588]
COL2A1 (105297573): collagen alpha-1(II) chain [K19719]
PRKCA (105297702): protein kinase C alpha type isoform X1 [K02677; EC 2.7.11.13]
105297761: growth hormone [K05438]
ITGA10 (105297781): integrin alpha-10 [K06586]
GNG3 (105297807): guanine nucleotide-binding protein G(I)/G(S)/G(O) subunit gamma-3 isoform X2 [K04540]
CHRM1 (105297824): muscarinic acetylcholine receptor M1 [K04129]
BAD (105297848): bcl2-associated agonist of cell death [K02158]
PPP2R5B (105297866): serine/threonine-protein phosphatase 2A 56 kDa regulatory subunit beta isoform [K11584]
VEGFB (105297988): vascular endothelial growth factor B [K16858]
RELA (105297999): transcription factor p65 [K04735]
ATF4 (105298070): cyclic AMP-dependent transcription factor ATF-4 [K04374]
PDGFB (105298078): platelet-derived growth factor subunit B isoform X1 [K17386]
YWHAB (105298225): 14-3-3 protein beta/alpha [K16197]
SGK2 (105298240): serine/threonine-protein kinase Sgk2 isoform X1 [K13303; EC 2.7.11.1]
ANGPT1 (105298291): angiopoietin-1 isoform X1 [K05465]
JAK1 (105298360): tyrosine-protein kinase JAK1 isoform X1 [K11217; EC 2.7.10.2]
CREB1 (105298404): cyclic AMP-responsive element-binding protein 1 isoform X1 [K05870]
105298437: interferon alpha [K05414]
TSC1 (105298655): hamartin isoform X1 [K07206]
LAMC3 (105298668): laminin subunit gamma-3 [K06247]
AKT3 (105298702): RAC-gamma serine/threonine-protein kinase isoform X1 [K04456; EC 2.7.11.1]
PCK1 (105298776): phosphoenolpyruvate carboxykinase, cytosolic [GTP] [K01596; EC 4.1.1.32]
TCL1A (105298802): T-cell leukemia/lymphoma protein 1A [K10167]
PRKAA2 (105298997): 5'-AMP-activated protein kinase catalytic subunit alpha-2 isoform X1 [K07198; EC 2.7.11.31]
RAF1 (105299021): RAF proto-oncogene serine/threonine-protein kinase isoform X1 [K04366; EC 2.7.11.1]
PRKAA1 (105299096): 5'-AMP-activated protein kinase catalytic subunit alpha-1 [K07198; EC 2.7.11.31]
GDNF (105299104): glial cell line-derived neurotrophic factor isoform X1 [K05452]
GHR (105299105): growth hormone receptor [K05080]
OSMR (105299113): oncostatin-M-specific receptor subunit beta [K05057]
PGF (105299223): placenta growth factor isoform X1 [K16859]
HSP90AA1 (105299280): heat shock protein HSP 90-alpha [K04079]
PPP2R5C (105299291): LOW QUALITY PROTEIN: serine/threonine-protein phosphatase 2A 56 kDa regulatory subunit gamma isoform [K11584]
FGF18 (105299317): fibroblast growth factor 18 [K04358]
PIK3R1 (105299371): phosphatidylinositol 3-kinase regulatory subunit alpha isoform X3 [K02649]
CSF1R (105299435): macrophage colony-stimulating factor 1 receptor [K05090; EC 2.7.10.1]
PDGFRB (105299436): platelet-derived growth factor receptor beta isoform X1 [K05089; EC 2.7.10.1]
IGF2 (105299512): insulin-like growth factor II [K13769]
IL2RG (105299605): cytokine receptor common subunit gamma [K05070]
VEGFC (105299636): vascular endothelial growth factor C [K05449]
YWHAG (105299698): 14-3-3 protein gamma [K16198]
EPO (105299734): erythropoietin [K05437]
GNB2 (105299738): guanine nucleotide-binding protein G(I)/G(S)/G(T) subunit beta-2 [K04537]
FASLG (105299797): tumor necrosis factor ligand superfamily member 6 [K04389]
PPP2CB (105299964): serine/threonine-protein phosphatase 2A catalytic subunit beta isoform [K04382; EC 3.1.3.16]
FLT4 (105300011): vascular endothelial growth factor receptor 3 [K05097; EC 2.7.10.1]
LPAR6 (105300022): lysophosphatidic acid receptor 6 [K04273]
NTRK2 (105300054): BDNF/NT-3 growth factors receptor [K04360; EC 2.7.10.1]
105300159: RAC-beta serine/threonine-protein kinase isoform X2 [K04456; EC 2.7.11.1]
EIF4EBP1 (105300185): eukaryotic translation initiation factor 4E-binding protein 1 [K07205]
SYK (105300248): tyrosine-protein kinase SYK isoform X1 [K05855; EC 2.7.10.2]
MET (105300269): hepatocyte growth factor receptor isoform X1 [K05099; EC 2.7.10.1]
105300311: laminin, beta 3 [K06244]
FGFR1 (105300315): fibroblast growth factor receptor 1 isoform X1 [K04362; EC 2.7.10.1]
PIK3CG (105300332): phosphatidylinositol 4,5-bisphosphate 3-kinase catalytic subunit gamma isoform [K21289; EC 2.7.1.153]
LAMB4 (105300342): laminin subunit beta-4 [K06245]
LAMB1 (105300344): laminin subunit beta-1 [K05636]
PPP2R3A (105300821): serine/threonine-protein phosphatase 2A regulatory subunit B'' subunit alpha isoform X1 [K11583]
OSM (105300916): oncostatin-M [K05418]
IKBKB (105301022): inhibitor of nuclear factor kappa-B kinase subunit beta [K07209; EC 2.7.11.10]
PSPN (105301078): persephin [K25416]
RPTOR (105301186): regulatory-associated protein of mTOR [K07204]
IFNAR2 (105301255): interferon alpha/beta receptor 2 isoform X1 [K05131]
FGF10 (105301286): fibroblast growth factor 10 [K04358]
GSK3B (105301304): glycogen synthase kinase-3 beta isoform X1 [K03083; EC 2.7.11.26]
MDM2 (105301329): E3 ubiquitin-protein ligase Mdm2 [K06643; EC 2.3.2.27]
COL4A1 (105301330): collagen alpha-1(IV) chain [K06237]
COL4A2 (105301331): collagen alpha-2(IV) chain isoform X1 [K06237]
PIK3AP1 (105301401): phosphoinositide 3-kinase adapter protein 1 [K12230]
LAMA5 (105301444): laminin subunit alpha-5 [K06240]
COL9A3 (105301451): collagen alpha-3(IX) chain [K08131]
FLT3LG (105301742): fms-related tyrosine kinase 3 ligand isoform X1 [K05454]
105301755: neurotrophin 4 [K12457]
NTF4 (105301756): neurotrophin-4 [K12457]
GYS1 (105301759): glycogen [starch] synthase, muscle [K00693; EC 2.4.1.11]
FGF21 (105301799): fibroblast growth factor 21 [K22429]
FGFR3 (105301871): fibroblast growth factor receptor 3 [K05094; EC 2.7.10.1]
RPS6KB1 (105302100): ribosomal protein S6 kinase beta-1 isoform X1 [K04688; EC 2.7.11.1]
F2R (105302193): proteinase-activated receptor 1 [K03914]
IL2 (105302208): interleukin-2 [K05429]
STK11 (105302230): LOW QUALITY PROTEIN: serine/threonine-protein kinase STK11 [K07298; EC 2.7.11.1]
EFNA2 (105302235): ephrin-A2 [K05462]
FGF22 (105302250): fibroblast growth factor 22 [K04358]
LAMB2 (105302419): laminin subunit beta-2 [K06243]
105302420: laminin, beta 2 [K06243]
MTCP1 (105302510): protein p13 MTCP-1 [K16837]
IKBKG (105302532): NF-kappa-B essential modulator [K07210]
ERBB3 (105302594): receptor tyrosine-protein kinase erbB-3 [K05084; EC 2.7.10.1]
CDK2 (105302600): cyclin-dependent kinase 2 isoform X1 [K02206; EC 2.7.11.22]
ITGA7 (105302613): integrin alpha-7 isoform X1 [K06583]
ITGB7 (105302663): integrin beta-7 [K06590]
EIF4B (105302672): eukaryotic translation initiation factor 4B isoform X2 [K03258]
ITGA5 (105302702): integrin alpha-5 [K06484]
GNG4 (105302718): guanine nucleotide-binding protein G(I)/G(S)/G(O) subunit gamma-4 isoform X1 [K04541]
CDKN1B (105302792): cyclin-dependent kinase inhibitor 1B [K06624]
YWHAZ (105302907): 14-3-3 protein zeta/delta [K16197]
RXRA (105302941): retinoic acid receptor RXR-alpha [K08524]
IL7 (105302950): interleukin-7 isoform X1 [K05431]
ITGB1 (105303008): integrin beta-1 [K05719]
PDPK1 (105303144): 3-phosphoinositide-dependent protein kinase 1 [K06276; EC 2.7.11.1]
JAK2 (105303192): tyrosine-protein kinase JAK2 [K04447; EC 2.7.10.2]
PPP2R3C (105303199): serine/threonine-protein phosphatase 2A regulatory subunit B'' subunit gamma [K11583]
GNG13 (105303281): guanine nucleotide-binding protein G(I)/G(S)/G(O) subunit gamma-13 isoform X4 [K04547]
TSC2 (105303335): LOW QUALITY PROTEIN: tuberin [K07207]
MLST8 (105303344): target of rapamycin complex subunit LST8 isoform X1 [K08266]
IL4R (105303367): interleukin-4 receptor subunit alpha [K05071]
ITGB3 (105303446): integrin beta-3 isoform X1 [K06493]
G6PC3 (105303498): glucose-6-phosphatase 3 isoform X1 [K01084; EC 3.1.3.9]
ITGA2B (105303529): integrin alpha-IIb [K06476]
GNB1 (105303584): guanine nucleotide-binding protein G(I)/G(S)/G(T) subunit beta-1 [K04536]
THBS4 (105303667): thrombospondin-4 [K04659]
THBS2 (105303727): thrombospondin-2 [K04659]
NOS3 (105303769): nitric oxide synthase, endothelial [K13242; EC 1.14.13.39]
RHEB (105303777): GTP-binding protein Rheb [K07208]
MCL1 (105303816): induced myeloid leukemia cell differentiation protein Mcl-1 [K02539]
THEM4 (105303852): acyl-coenzyme A thioesterase THEM4 isoform X1 [K16339; EC 3.1.2.2]
AKT1 (105303899): RAC-alpha serine/threonine-protein kinase [K04456; EC 2.7.11.1]
BCL2L11 (105303970): bcl-2-like protein 11 isoform X1 [K16341]
COL9A2 (105304051): collagen alpha-2(IX) chain [K08131]
PPP2R2C (105304489): protein phosphatase 2, regulatory subunit B, gamma [K04354]
MAPK3 (105304566): mitogen-activated protein kinase 3 isoform X1 [K04371; EC 2.7.11.24]
CD19 (105304584): B-lymphocyte antigen CD19 [K06465]
CHUK (105304619): inhibitor of nuclear factor kappa-B kinase subunit alpha isoform X1 [K04467; EC 2.7.11.10]
FGF8 (105304647): fibroblast growth factor 8 isoform X1 [K04358]
ITGA8 (105305015): integrin alpha-8 isoform X1 [K06584]
ANGPT2 (105305272): angiopoietin-2 [K05466]
ATF6B (105305286): cyclic AMP-dependent transcription factor ATF-6 beta isoform X1 [K09049]
TNXB (105305336): LOW QUALITY PROTEIN: tenascin-X [K06252]
ANGPT4 (105305482): angiopoietin-4 [K05467]
BCL2L1 (105305503): bcl-2-like protein 1 isoform X1 [K04570]
CDC37 (105305598): hsp90 co-chaperone Cdc37 [K09554]
EPOR (105305625): erythropoietin receptor [K05079]
PHLPP2 (105305861): PH domain leucine-rich repeat-containing protein phosphatase 2 [K16340; EC 3.1.3.16]
IL7R (105305877): interleukin-7 receptor subunit alpha [K05072]
PRLR (105305879): prolactin receptor [K05081]
HRAS (105305933): GTPase HRas isoform X1 [K02833]
105305972: collagen alpha-1(VI) chain-like [K06238]
EIF4E2 (105305994): eukaryotic translation initiation factor 4E type 2 isoform X1 [K03259]
105306141: epidermal growth factor receptor-like [K04361; EC 2.7.10.1]
BRCA1 (105306256): breast cancer type 1 susceptibility protein isoform X1 [K10605; EC 2.3.2.27]
G6PC1 (105306265): glucose-6-phosphatase isoform X1 [K01084; EC 3.1.3.9]
CREB3 (105306466): cyclic AMP-responsive element-binding protein 3 isoform X1 [K09048]
PRL (105306493): prolactin [K05439]
GYS2 (105306545): glycogen [starch] synthase, liver [K00693; EC 2.4.1.11]
RPS6KB2 (105306550): ribosomal protein S6 kinase beta-2 isoform X1 [K04688; EC 2.7.11.1]
PPP2R1A (105306596): serine/threonine-protein phosphatase 2A 65 kDa regulatory subunit A alpha isoform isoform X1 [K03456]
MAP2K2 (105306744): dual specificity mitogen-activated protein kinase kinase 2 [K04369; EC 2.7.12.2]
CREB3L3 (105306745): cyclic AMP-responsive element-binding protein 3-like protein 3 [K09048]
NR4A1 (105307011): nuclear receptor subfamily 4 group A member 1 [K04465]
LPAR4 (105307100): lysophosphatidic acid receptor 4 [K04275]
105307123: fibroblast growth factor 19 [K22603]
105307127: fibroblast growth factor 19 [K22603]
105307128: G1/S-specific cyclin-D1 [K04503]
GNG14 (105307158): putative guanine nucleotide-binding protein G(I)/G(S)/G(O) subunit gamma-14 [K04347]
PIK3CD (105307215): phosphatidylinositol 4,5-bisphosphate 3-kinase catalytic subunit delta isoform isoform X1 [K00922; EC 2.7.1.153]
GNGT2 (105307274): guanine nucleotide-binding protein G(I)/G(S)/G(O) subunit gamma-T2 [K04549]
CDK4 (105307393): cyclin-dependent kinase 4 isoform X2 [K02089; EC 2.7.11.22]
INSR (105307438): insulin receptor [K04527; EC 2.7.10.1]
ERBB2 (105307498): receptor tyrosine-protein kinase erbB-2 [K05083; EC 2.7.10.1]
CSF3 (105307511): granulocyte colony-stimulating factor [K05423]
GNB4 (105307521): guanine nucleotide-binding protein subunit beta-4 [K04538]
PIK3CA (105307575): phosphatidylinositol 4,5-bisphosphate 3-kinase catalytic subunit alpha isoform [K00922; EC 2.7.1.153]
IL2RA (105307737): interleukin-2 receptor subunit alpha [K05068]
PTK2 (105307748): focal adhesion kinase 1 [K05725; EC 2.7.10.2]
105307777: vascular endothelial growth factor receptor kdr-like [K05096; EC 2.7.10.1]
ITGA2 (105307927): integrin alpha-2 isoform X1 [K06481]
ITGA1 (105307929): integrin alpha-1 [K06480]
GNG10 (105307968): guanine nucleotide-binding protein G(I)/G(S)/G(O) subunit gamma-10 [K04545]
105308004: interleukin 3 receptor alpha [K04737]
YWHAH (105308338): 14-3-3 protein eta [K16198]
PKN1 (105308506): serine/threonine-protein kinase N1 isoform X1 [K06071; EC 2.7.11.13]
PPP2R5E (105308612): serine/threonine-protein phosphatase 2A 56 kDa regulatory subunit epsilon isoform [K11584]
COL6A5 (105308677): collagen alpha-5(VI) chain [K06238]
TEK (105308731): angiopoietin-1 receptor isoform X1 [K05121; EC 2.7.10.1]
CCNE2 (105308799): G1/S-specific cyclin-E2 isoform X1 [K06626]
COL6A2 (105308836): collagen alpha-2(VI) chain [K06238]
FGF16 (105308889): fibroblast growth factor 16 [K04358]
PIK3CB (105308956): phosphatidylinositol 4,5-bisphosphate 3-kinase catalytic subunit beta isoform isoform X2 [K00922; EC 2.7.1.153]
IFNB1 (105309141): interferon beta [K05415]
105309143: interferon alpha [K05414]
105309144: interferon alpha [K05414]
105309148: interferon alpha [K05414]
RET (105309193): proto-oncogene tyrosine-protein kinase receptor Ret isoform X4 [K05126; EC 2.7.10.1]
GNG2 (105309385): guanine nucleotide-binding protein G(I)/G(S)/G(O) subunit gamma-2 [K07826]
SOS2 (105309535): son of sevenless homolog 2 [K03099]
PPP2R3B (105309591): serine/threonine-protein phosphatase 2A regulatory subunit B'' subunit beta isoform X2 [K11583]
MAP2K1 (105309827): dual specificity mitogen-activated protein kinase kinase 1 isoform X1 [K04368; EC 2.7.12.2]
105309888: fibroblast growth factor [K04358]
ITGA11 (105310261): integrin alpha-11 [K06587]
105310269: guanine nucleotide-binding protein G(I)/G(S)/G(O) subunit gamma-7 [K04543]
PCK2 (105310334): phosphoenolpyruvate carboxykinase [GTP], mitochondrial isoform X1 [K01596; EC 4.1.1.32]
IGF1 (105310714): insulin-like growth factor I isoform X3 [K05459]
HSP90B1 (105310743): endoplasmin [K09487]
105310803: fms-related tyrosine kinase 3 ligand [K05454]
FGF4 (105311363): fibroblast growth factor 4 [K04358]
IL2RB (105311493): interleukin-2 receptor subunit beta isoform X1 [K05069]
105311595: neurturin [K25414]
GNG8 (111744611): guanine nucleotide-binding protein G(I)/G(S)/G(O) subunit gamma-8 [K04544]

## Compounds on the reference map, across all species
AMP; Nitric oxide; 1-Phosphatidyl-D-myo-inositol 4,5-bisphosphate; Phosphatidylinositol-3,4,5-trisphosphate

Name of this pathway: PI3K-Akt signaling pathway - Pteropus vampyrus (large flying fox)
KEGG pathway pvp04151
Class: Environmental Information Processing > Signal transduction

The phosphatidylinositol 3' -kinase(PI3K)-Akt signaling pathway is activated by many types of cellular stimuli or toxic insults and regulates fundamental cellular functions such as transcription, translation, proliferation, growth, and survival. The binding of growth factors to their receptor tyrosine kinase (RTK) or G protein-coupled receptors (GPCR) stimulates class Ia and Ib PI3K isoforms, respectively. PI3K catalyzes the production of phosphatidylinositol-3,4,5-triphosphate (PIP3) at the cell membrane. PIP3 in turn serves as a second messenger that helps to activate Akt. Once active, Akt can control key cellular processes by phosphorylating substrates involved in apoptosis, protein synthesis, metabolism, and cell cycle.

## Related pathways
Glycolysis / Gluconeogenesis; MAPK signaling pathway; ErbB signaling pathway; Chemokine signaling pathway; NF-kappa B signaling pathway; FoxO signaling pathway; Cell cycle; p53 signaling pathway; mTOR signaling pathway; Apoptosis; VEGF signaling pathway; Focal adhesion; Toll-like receptor signaling pathway; JAK-STAT signaling pathway; B cell receptor signaling pathway; Insulin signaling pathway
